Organism: Nocardia arthritidis. Proteins placed by automatic annotation (unreviewed entries).

Member: pyrroloquinoline-quinone synthase (EC 1.3.3.11). Genes: pqqC (F5544_18500, A0A6G9YEI0)
  6-(2-amino-2-carboxyethyl)-7,8-dioxo-1,2,3,4,7,8-hexahydroquinoline-2,4-dicarboxylate + 3 O2 = pyrroloquinoline quinone + 2 H2O2 + 2 H2O + H(+) [RHEA:10692]
Member: PqqA peptide cyclase (EC 1.21.98.4). Genes: pqqE (F5544_18490, A0A6G9YEE9)
  [PQQ precursor protein] + S-adenosyl-L-methionine = E-Y cross-linked-[PQQ precursor protein] + 5'-deoxyadenosine + L-methionine + H(+) [RHEA:56836]
Other members. Genes: pqqA (F5544_18505, A0A6G9YE65), pqqB (F5544_18485, A0A6G9YEB4), pqqD (F5544_18495, A0A6G9YEZ9)

Pathway: pyrroloquinoline quinone biosynthesis (cofactor biosynthesis) in Nocardia arthritidis.
